Removal of superoxide radicals

Organism: Cynara cardunculus var. scolymus
Source: Plant Reactome R-CCD-1119403

Inferred computationally, by protein orthology, from the curated rice pathway; names of forms and residue numbers follow that pathway's proteins.

Parent pathway: Reactive oxygen species (ROS) homeostasis

Steps, following the curated links (steps without a link are placed after those that make their inputs):

(1) Superoxide dismutase cytosol
Reaction: H+ + O2.- -> O2 + H2O2
Takes place in: cytosol
Enzyme or catalyst: Ccrd_008172, superoxide dismutase copper chaperone activity
Where:
  O2.- = superoxide
Leads to: step 2

(2) Catalase cytosol
Reaction: 2 H2O2 -> H2O + O2
Takes place in: cytosol
Enzyme or catalyst: Ccrd_001889

(3) Superoxide dismutase mt
Reaction: H+ + O2.- -> O2 + H2O2
Takes place in: mitochondrial matrix
Enzyme or catalyst: Homologues of superoxide dismutase [mitochondrion]
Where:
  Homologues of superoxide dismutase = any of Ccrd_016868, Ccrd_011597
Follows, from another pathway: RBOHs generate superoxide from oxygen during respiration in the mitochondria (in Generation of superoxide radicals)

(4) Superoxide dismutase plastid
Reaction: 2 H+ [plastid stroma] + O2.- [plastid stroma] -> H2O2 [plastid stroma] + O2 [plastid]
Enzyme or catalyst: SOD/SODCC [plastid], superoxide dismutase activity (EC 1.15.1.1)
Where:
  SOD/SODCC = any of Ccrd_002102, Ccrd_007250, Ccrd_017340
Follows, from another pathway: RBOH generate superoxide from oxygen in plastid (in Generation of superoxide radicals)
Leads on, in another pathway, to: Removal of superoxide radicals

(5) peroxidase (oxidase) activity in extracellular matrix
Reaction: H2O2 + 2 phenolic donor -> 2 phenoxyl radical of a phenolic donor + 2 H2O
Takes place in: extracellular region
Enzyme or catalyst: Homologues of OsPRX95, peroxidase activity (EC 1.11.1.7)
Where:
  phenoxyl radical of a phenolic donor = phenolic radical donor
  Homologues of OsPRX95 = any of OsPRX95 (Ccrd_020666), OsPRX95 (Ccrd_020667)
Follows, from another pathway: peroxidase (ROS generating) activity in extracellular matrix (in Generation of superoxide radicals)

Members (9): Ccrd_001889, Ccrd_002102, Ccrd_007250, Ccrd_008172, Ccrd_011597, Ccrd_016868, Ccrd_017340, Ccrd_020666, Ccrd_020667